A KEGG organism pathway
Organism: Halopiger xanaduensis (Prokaryotes > Archaea > Methanobacteriota > Halopiger)
The steps and any description are KEGG's general ones. This genome's genes are matched to them by orthology.

## Genes
- Halxa_3929: translation initiation factor 2, alpha subunit [K03237]
- Halxa_2238: Translation initiation factor 2 subunit beta [K03238]
- Halxa_3493: Translation initiation factor 2 subunit gamma [K03242]
- Halxa_3170: initiation factor 2B related protein [K03680]
- Halxa_R0010: tRNA-Met [K14230]
- Halxa_R0031: tRNA-Met [K14230]
- Halxa_R0057: tRNA-Met [K14230]
- Halxa_4209: Chaperone protein dnaK [K04043]
- Halxa_1578: chaperonin Cpn60/TCP-1 [K04077; EC 5.6.1.7]
- Halxa_1606: thermosome [K04077; EC 5.6.1.7]
- Halxa_2042: thermosome [K04077; EC 5.6.1.7]
- Halxa_3787: chaperonin Cpn60/TCP-1 [K04077; EC 5.6.1.7]
- Halxa_4021: chaperonin Cpn60/TCP-1 [K04077; EC 5.6.1.7]

Name of this pathway: Integrated stress response (ISR) signaling pathway - Halopiger xanaduensis
KEGG pathway hxa04156
Class: Cellular Processes > Cell growth and death
